Pathway: Acarbose and validamycin biosynthesis - Methanotorris igneus
KEGG pathway mig00525
Organism: Methanotorris igneus (Prokaryotes > Archaea > Methanobacteriota > Methanotorris)
Derived from the reference map by orthology, which does not show that the pathway is active here.
Class: Metabolism > Biosynthesis of other secondary metabolites

## Reactions
  D-Glucose 1-phosphate => dTDP-glucose. dTTP + D-Glucose 1-phosphate <=> Diphosphate + dTDP-glucose (R02328, EC 2.7.7.24). Catalysed by glucose-1-phosphate thymidylyltransferase: Metig_0176; UDP-N-acetylglucosamine diphosphorylase / glucose-1-phosphate thymidylyltransferase / UDP-N-acetylgalactosamine diphosphorylase / glucosamine-1-phosphate N-acetyltransferase / galactosamine-1-phosphate N-acetyltransferase: Metig_0354.
  dTDP-glucose => dTDP-4-oxo-6-deoxy-D-glucose. dTDP-glucose <=> dTDP-4-oxo-6-deoxy-D-glucose + H2O (R06513, EC 4.2.1.46). Catalysed by dTDP-glucose 4,6-dehydratase: Metig_0177.

## Compounds on the reference map, across all species
D-Glucose 1-phosphate; dTDP-glucose; dTDP-4-amino-4,6-dideoxy-D-glucose; Acarbose; dTDP-4-oxo-6-deoxy-D-glucose; Validamycin A; 2-epi-5-epi-Valiolone; 2-epi-5-epi-Valiolone 7-phosphate; 5-epi-Valiolone 7-phosphate; 5-epi-Valiolone; 2-Keto-5-epi-valiolone; Valienone; Valienone 7-phosphate; Salbostatin; Cetoniacytone A; Validoxylamine A; alpha-D-Sedoheptulopyranose 7-phosphate; Acarbose 7IV-phosphate; 5-epi-Valiolol 7-phosphate; 1-epi-Valienol 7-phosphate; 1,7-Diphospho-1-epi-valienol; NDP-1-epi-valienol 7-phosphate; dTDP-acarviose-7-phosphate; 1-epi-Valienol 1-phosphate; NDP-1-epi-valienol; Salbostatin 6'-phosphate; Validamine 7-phosphate; Validone 7-phosphate; Validoxylamine A 7'-phosphate; 2-Amino-5-epi-valiolone; 2-Aminovalienone; Cetoniacytone B; Validamycin B; Valienol 1-phosphate; GDP-valienol; Valienol 7-phosphate

## Related pathways
  Pentose phosphate pathway; Amino sugar and nucleotide sugar metabolism
